GMP biosynthesis in Marivita hallyeonensis

Class: Purine metabolism. Proteins placed by automatic annotation (unreviewed entries).

Sub-pathway: GMP from XMP (L-Gln route)
Step 1 of 1: GMP synthase (glutamine-hydrolyzing) (EC 6.3.5.2). Genes: guaA (SAMN05443551_1636, A0A1M5R6W8)
  XMP + L-glutamine + ATP + H2O = GMP + L-glutamate + AMP + diphosphate + 2 H(+) [RHEA:11680]
